Organism: Zostera marina
Source: MapMan bin assignment (PLAZA 5.0)

Coat protein II (COPII) coatomer machinery (15):
Zosma01g00040, Zosma01g00060, Zosma01g36490, Zosma01g40810, Zosma02g01250, Zosma02g03380, Zosma02g19230, Zosma02g23740, Zosma02g24670, Zosma04g17440, Zosma05g28070, Zosma05g29680, Zosma05g32500, Zosma06g22070, Zosma06g23970

Protein cargo receptor activities (13):
Zosma01g02680, Zosma01g03670, Zosma01g15260, Zosma01g30040, Zosma01g30310, Zosma03g07730, Zosma04g00360, Zosma04g17700, Zosma04g19800, Zosma06g04850, Zosma06g05440, Zosma06g20470, Zosma06g26610

Tethering (5):
Zosma01g36830, Zosma01g39450, Zosma03g15750, Zosma05g07780, Zosma06g16170

MapMan bin: Vesicle trafficking > ER export trafficking
Identifier: 22.1
Parent bin: Vesicle trafficking
Child terms with annotated genes: Vesicle trafficking > ER export trafficking > Coat protein II (COPII) coatomer machinery (15); Vesicle trafficking > ER export trafficking > protein cargo receptor activities (13); Vesicle trafficking > ER export trafficking > vesicle tethering (5)
